Organism: Aliishimia ponticola. Proteins placed by automatic annotation (unreviewed entries).

Sub-pathway: (R)-lactate from methylglyoxal
Step 2 of 2: hydroxyacylglutathione hydrolase (EC 3.1.2.6). Genes: gloB (E4Z66_08515, A0A4S4NC39)
  an S-(2-hydroxyacyl)glutathione + H2O = a 2-hydroxy carboxylate + glutathione + H(+) [RHEA:21864]

Pathway: methylglyoxal degradation (secondary metabolite metabolism) in Aliishimia ponticola.
